Organism: Lonicera japonica
Source: MapMan bin assignment (PLAZA 5.0)

Genes assigned to this bin (1):
- Lj1C953T18

MapMan bin: Protein homeostasis > ubiquitin-proteasome system > N-degron pathways > Arg/N-degron pathway > N-terminal modification > arginyl-tRNA-protein transferase (ATE)
Identifier: 19.2.1.2.1.2
Parent bin: Protein homeostasis > ubiquitin-proteasome system > N-degron pathways > Arg/N-degron pathway > N-terminal modification
